Glycerophospholipid metabolism in Novibacillus thermophilus

Class: Membrane lipid metabolism. Proteins placed by automatic annotation (unreviewed entries).

Member: glycerol-3-phosphate dehydrogenase [NAD(P)(+)] (EC 1.1.1.94); glycerol-3-phosphate dehydrogenase (NAD(+)) (EC 1.1.1.8). Genes: gpsA (B0W44_13735, A0A1U9KC13)
  sn-glycerol 3-phosphate + NAD(+) = dihydroxyacetone phosphate + NADH + H(+) [RHEA:11092]
  sn-glycerol 3-phosphate + NADP(+) = dihydroxyacetone phosphate + NADPH + H(+) [RHEA:11096]
